Organism: Pseudoalteromonas ulvae. Proteins placed by automatic annotation (unreviewed entries).

Sub-pathway: AMP from IMP
Step 1 of 2: adenylosuccinate synthase (EC 6.3.4.4). Genes: purA (B1199_11505, A0A244CR58)
  IMP + L-aspartate + GTP = N(6)-(1,2-dicarboxyethyl)-AMP + GDP + phosphate + 2 H(+) [RHEA:15753]
Step 2 of 2: adenylosuccinate lyase (EC 4.3.2.2). Genes: B1199_16415 (A0A244CN15)
  N(6)-(1,2-dicarboxyethyl)-AMP = fumarate + AMP [RHEA:16853]
  (2S)-2-[5-amino-1-(5-phospho-beta-D-ribosyl)imidazole-4-carboxamido]succinate = 5-amino-1-(5-phospho-beta-D-ribosyl)imidazole-4-carboxamide + fumarate [RHEA:23920]

Pathway: AMP biosynthesis via de novo pathway (purine metabolism) in Pseudoalteromonas ulvae.
